Glycerophospholipid metabolism - Leuconostoc garlicum
KEGG pathway lgc00564
Organism: Leuconostoc garlicum (Prokaryotes > Bacteria > Bacilli > Leuconostoc)
Genes are placed on KEGG's reference pathway by orthology. The organism may not use every step.
Class: Metabolism > Lipid metabolism

[Reactions]
* Phosphatidate => CDP-diacylglycerol. CTP + Phosphatidate <=> Diphosphate + CDP-diacylglycerol (R01799, EC 2.7.7.41). Catalysed by phosphatidate cytidylyltransferase: A9176_05595.
* 1,2-Diacyl-sn-glycerol => Phosphatidate. ATP + 1,2-Diacyl-sn-glycerol <=> ADP + Phosphatidate (R02240, EC 2.7.1.107). Catalysed by diacylglycerol kinase (ATP): A9176_04365.
* sn-Glycero-3-phosphocholine => sn-Glycerol 3-phosphate + Choline. sn-Glycero-3-phosphocholine + H2O <=> Choline + sn-Glycerol 3-phosphate (R01030, EC 3.1.4.46). Catalysed by glycerophosphoryl diester phosphodiesterase: A9176_04575, A9176_07480.
* sn-Glycerol 3-phosphate <=> Glycerone phosphate. sn-Glycerol 3-phosphate + NAD+ <=> Glycerone phosphate + NADH + H+ (R00842, EC 1.1.1.94). Catalysed by glycerol-3-phosphate dehydrogenase (NAD(P)+): A9176_00175.
* 1-Acyl-sn-glycerol 3-phosphate => Phosphatidate. Phosphatidate + CoA <=> 1-Acyl-sn-glycerol 3-phosphate + Acyl-CoA (R02241, EC 2.3.1.51). Catalysed by 1-acyl-sn-glycerol-3-phosphate acyltransferase: A9176_07365.
* sn-Glycerol 3-phosphate <=> Glycerone phosphate. sn-Glycerol 3-phosphate + NADP+ <=> Glycerone phosphate + NADPH + H+ (R00844, EC 1.1.1.94). Catalysed by glycerol-3-phosphate dehydrogenase (NAD(P)+): A9176_00175.
* sn-Glycerol 3-phosphate => 1-Acyl-sn-glycerol 3-phosphate. Acyl phosphate + sn-Glycerol 3-phosphate <=> 1-Acyl-sn-glycerol 3-phosphate + Orthophosphate (R12241, EC 2.3.1.275). Catalysed by acyl phosphate:glycerol-3-phosphate acyltransferase: A9176_07910.
* sn-Glycero-3-phosphoethanolamine => Ethanolamine + sn-Glycerol 3-phosphate. sn-Glycero-3-phosphoethanolamine + H2O <=> Ethanolamine + sn-Glycerol 3-phosphate (R01470, EC 3.1.4.46). Catalysed by glycerophosphoryl diester phosphodiesterase: A9176_04575, A9176_07480.
* CDP-diacylglycerol => Phosphatidylglycerophosphate. CDP-diacylglycerol + sn-Glycerol 3-phosphate <=> CMP + Phosphatidylglycerophosphate (R01801, EC 2.7.8.5). Catalysed by CDP-diacylglycerol---glycerol-3-phosphate 3-phosphatidyltransferase: A9176_00240.
* Phosphatidylglycerophosphate => Phosphatidylglycerol. Phosphatidylglycerophosphate + H2O <=> Phosphatidylglycerol + Orthophosphate (R02029, EC 3.1.3.27). Catalysed by phosphatidylglycerophosphatase: A9176_00690.
* Phosphatidylglycerol => Cardiolipin. 2 Phosphatidylglycerol <=> Cardiolipin + Glycerol (R07390, EC 2.7.8.-). Catalysed by cardiolipin synthase A/B: A9176_00260.
